# Nicotinate and nicotinamide metabolism - Priestia sp. MF3
KEGG pathway prie00760
Organism: Priestia sp. MF3 (Prokaryotes > Bacteria > Bacilli > Priestia)
Derived from the reference map by orthology, which does not show that the pathway is active here.
Only part of this genome's gene assignments is listed here.
Class: Metabolism > Metabolism of cofactors and vitamins

Reactions
* Iminoaspartate => Quinolinate. Quinolinate + 2 H2O + Orthophosphate <=> Iminoaspartate + Glycerone phosphate (R04292, EC 2.5.1.72). Catalysed by quinolinate synthase: nadA (ACN5XJ_23120).
* Deamino-NAD+ => NAD+. ATP + Deamino-NAD+ + Ammonia <=> AMP + Diphosphate + NAD+ (R00189, EC 6.3.1.5). Catalysed by NAD+ synthase: nadE (ACN5XJ_06315), nadE (ACN5XJ_10945).
* Nicotinate D-ribonucleoside <=> Nicotinate. Nicotinate D-ribonucleoside + Orthophosphate <=> Nicotinate + alpha-D-Ribose 1-phosphate + H+ (R02295, EC 2.4.2.1). Catalysed by purine-nucleoside phosphorylase: deoD (ACN5XJ_19950).
* Nicotinamide-beta-riboside <=> Nicotinamide. Nicotinamide-beta-riboside + Orthophosphate <=> Nicotinamide + alpha-D-Ribose 1-phosphate (R02294, EC 2.4.2.1). Catalysed by purine-nucleoside phosphorylase: deoD.
